# Protein modification > phosphorylation > protein dual-specifity phosphatase families > MAP-kinase phosphatase

Organism: Trifolium pratense
Source: MapMan bin assignment (PLAZA 5.0)

Genes assigned to this bin (8):
TPR.G21586, TPR.G30535, TPR.G15503, TPR.G16084, TPR.G20112, TPR.G6284, TPR.G12812, TPR.G17665

Identifier: 18.4.27.1
Parent bin: Protein modification > phosphorylation > protein dual-specifity phosphatase families
